Methane metabolism in Rippkaea orientalis PCC 8801
Subsystem of KBase model GCF_000021805.1, a genome-scale metabolic model of Rippkaea orientalis PCC 8801. It holds 3 reactions and 5 genes.
The model file names no subsystems; reactions are grouped by the subsystem or pathway that their identifiers have in BiGG, VMH, KEGG or MetaCyc, so a group may be only a fragment of its pathway.

- ATP + D-fructose-6-phosphate <-> ADP + H+ + D-fructose-1,6-bisphosphate in the cytosol. ATP:D-fructose-6-phosphate 1-phosphotransferase (EC 2.7.1.11), encoded by PCC8801_RS00940 and PCC8801_RS19180.
- H2O + D-fructose-1,6-bisphosphate -> Phosphate + D-fructose-6-phosphate in the cytosol. D-Fructose-1,6-bisphosphate 1-phosphohydrolase (EC 3.1.3.11), encoded by PCC8801_RS17750 or PCC8801_RS02130.
- D-fructose-1,6-bisphosphate <-> Glycerone-phosphate + Glyceraldehyde3-phosphate in the cytosol. D-fructose-1,6-bisphosphate D-glyceraldehyde-3-phosphate-lyase (glycerone-phosphate-forming) (EC 4.1.2.13), encoded by PCC8801_RS04740.

Genes: PCC8801_RS00940, PCC8801_RS19180, PCC8801_RS17750, PCC8801_RS02130, PCC8801_RS04740